Organism: Chryseobacterium salivictor. Proteins placed by automatic annotation (unreviewed entries).

Other members. Genes: idi (NBC122_00069, A0A4P6ZC30)

Pathway: dimethylallyl diphosphate biosynthesis (isoprenoid biosynthesis) in Chryseobacterium salivictor.
